Glycerophospholipid metabolism in Prochlorococcus marinus str MIT 9313 MIT9313
Subsystem of EMBL GEMs Prochlorococcus marinus str MIT 9313 MIT9313, a genome-scale metabolic model of Prochlorococcus marinus str MIT 9313 MIT9313. It holds 81 reactions and 7 genes.
The model file names no subsystems; reactions are grouped by the subsystem or pathway that their identifiers have in BiGG, VMH, KEGG or MetaCyc, so a group may be only a fragment of its pathway.

reaction | equation | compartment | EC | gene rule | PMID
Acyl-(acyl carrier protein):phosphate acyltransferase (C12:0) | Dodecanoyl-ACP (n-C12:0ACP) + H+ + Phosphate -> Acyl carrier protein + Dodecanoly-phosphate (n-C12:0) | cytosol | - | WP_011131360.1 | -
Acylphosphatase (C12:0) | Dodecanoly-phosphate (n-C12:0) + H2O -> Dodecanoate (n-C12:0) + 2 H+ + Phosphate | cytosol | - | - | -
2-acyl-glycerophospho-ethanolamine acyltransferase (n-C12:0) | 2-Acyl-sn-glycero-3-phosphoethanolamine (n-C12:0) + ATP + Dodecanoate (n-C12:0) -> AMP + Phosphatidylethanolamine (didodecanoyl, n-C12:0) + Diphosphate | cytosol | - | WP_011129589.1 | -
Acyl-(acyl carrier protein):phosphate acyltransferase (C14:0) | H+ + Myristoyl-ACP (n-C14:0ACP) + Phosphate -> Acyl carrier protein + Tetradecanoyl-phosphate (n-C14:0) | cytosol | - | WP_011131360.1 | -
Acylphosphatase (C14:0) | H2O + Tetradecanoyl-phosphate (n-C14:0) -> 2 H+ + Phosphate + Tetradecanoate (n-C14:0) | cytosol | - | - | -
2-acyl-glycerophospho-ethanolamine acyltransferase (n-C14:0) | 2-Acyl-sn-glycero-3-phosphoethanolamine (n-C14:0) + ATP + Tetradecanoate (n-C14:0) -> AMP + Phosphatidylethanolamine (ditetradecanoyl, n-C14:0) + Diphosphate | cytosol | - | WP_011129589.1 | -
Acyl-(acyl carrier protein):phosphate acyltransferase (C14:1) | H+ + Phosphate + Cis-tetradec-7-enoyl-[acyl-carrier protein] (n-C14:1) -> Acyl carrier protein + Tetradecanoyl-phosphate (n-C14:1) | cytosol | - | WP_011131360.1 | -
Acylphosphatase (C14:1) | H2O + Tetradecanoyl-phosphate (n-C14:1) -> 2 H+ + Phosphate + Tetradecenoate (n-C14:1) | cytosol | - | - | -
2-acyl-glycerophospho-ethanolamine acyltransferase (n-C14:1) | 2-Acyl-sn-glycero-3-phosphoethanolamine (n-C14:1) + ATP + Tetradecenoate (n-C14:1) -> AMP + Phosphatidylethanolamine (ditetradec-7-enoyl, n-C14:1) + Diphosphate | cytosol | - | WP_011129589.1 | -
Acyl-(acyl carrier protein):phosphate acyltransferase (C16:0) | H+ + Palmitoyl-ACP (n-C16:0ACP) + Phosphate -> Acyl carrier protein + Hexadecanoyl-phosphate (n-C16:0) | cytosol | - | WP_011131360.1 | -
Acyl-phosphate:glycerol-3-phosphate acyltransferase (C16:0) | Glycerol 3-phosphate + Hexadecanoyl-phosphate (n-C16:0) -> 1-hexadecanoyl-sn-glycerol 3-phosphate + H+ + Phosphate | cytosol | - | WP_041384540.1 | -
1-hexadecanoyl-sn-glycerol 3-phosphate O-acyltransferase (n-C16:0) | 1-hexadecanoyl-sn-glycerol 3-phosphate + Palmitoyl-ACP (n-C16:0ACP) -> Acyl carrier protein + 1,2-dihexadecanoyl-sn-glycerol 3-phosphate | cytosol | 2.3.1.51 | WP_011131363.1 | -
CDP-diacylglycerol synthetase (n-C16:0) | CTP + H+ + 1,2-dihexadecanoyl-sn-glycerol 3-phosphate -> CDP-1,2-dihexadecanoylglycerol + Diphosphate | cytosol | 2.7.7.41 | WP_011130437.1 | -
CDPPT160 | CDP-1,2-dihexadecanoylglycerol + Myo-Inositol -> CMP + H+ + Phosphatidyl 1D myo inositol | cytosol | - | - | -
Phosphatidylglycerol synthase (n-C16:0) | CDP-1,2-dihexadecanoylglycerol + Glycerol 3-phosphate -> CMP + H+ + Phosphatidylglycerophosphate (dihexadecanoyl, n-C16:0) | cytosol | 2.7.8.5 | WP_011129897.1 | -
Acyl-(acyl carrier protein):phosphate acyltransferase (C16:1) | H+ + Cis-hexadec-9-enoyl-[acyl-carrier protein] (n-C16:1) + Phosphate -> Acyl carrier protein + Hexadecanoyl-phosphate (n-C16:1) | cytosol | - | WP_011131360.1 | -
Acyl-phosphate:glycerol-3-phosphate acyltransferase (C16:1) | Glycerol 3-phosphate + Hexadecanoyl-phosphate (n-C16:1) -> 1-hexadec-9-enoyl-sn-glycerol 3-phosphate + H+ + Phosphate | cytosol | - | WP_041384540.1 | -
1-hexadec-7-enoyl-sn-glycerol 3-phosphate O-acyltransferase (n-C16:1) | 1-hexadec-9-enoyl-sn-glycerol 3-phosphate + Cis-hexadec-9-enoyl-[acyl-carrier protein] (n-C16:1) -> Acyl carrier protein + 1,2-dihexadec-9-enoyl-sn-glycerol 3-phosphate | cytosol | 2.3.1.51 | WP_011131363.1 | -
CDP-diacylglycerol synthetase (n-C16:1) | CTP + H+ + 1,2-dihexadec-9-enoyl-sn-glycerol 3-phosphate -> CDP-1,2-dihexadec-9-enoylglycerol + Diphosphate | cytosol | 2.7.7.41 | WP_011130437.1 | -
Phosphatidylglycerol synthase (n-C16:1) | CDP-1,2-dihexadec-9-enoylglycerol + Glycerol 3-phosphate -> CMP + H+ + Phosphatidylglycerophosphate (dihexadec-9-enoyl, n-C16:1) | cytosol | 2.7.8.5 | WP_011129897.1 | -
Phosphatidylglycerol phosphate phosphatase (n-C16:1) | H2O + Phosphatidylglycerophosphate (dihexadec-9-enoyl, n-C16:1) -> Phosphatidylglycerol (dihexadec-9-enoyl, n-C16:1) + Phosphate | cytosol | 3.1.3.27 | - | -
Acyl-(acyl carrier protein):phosphate acyltransferase (C18:0) | H+ + Octadecanoyl-ACP (n-C18:0ACP) + Phosphate -> Acyl carrier protein + Octadecanoyl-phosphate (n-C18:0) | cytosol | - | WP_011131360.1 | -
Acyl-phosphate:glycerol-3-phosphate acyltransferase (C18:0) | Glycerol 3-phosphate + Octadecanoyl-phosphate (n-C18:0) -> 1-octadecanoyl-sn-glycerol 3-phosphate + H+ + Phosphate | cytosol | - | WP_041384540.1 | -
1-octadecanoyl-sn-glycerol 3-phosphate O-acyltransferase (n-C18:0) | 1-octadecanoyl-sn-glycerol 3-phosphate + Octadecanoyl-ACP (n-C18:0ACP) -> Acyl carrier protein + 1,2-dioctadecanoyl-sn-glycerol 3-phosphate | cytosol | 2.3.1.51 | WP_011131363.1 | -
CDP-diacylglycerol synthetase (n-C18:0) | CTP + H+ + 1,2-dioctadecanoyl-sn-glycerol 3-phosphate -> CDP-1,2-dioctadecanoylglycerol + Diphosphate | cytosol | 2.7.7.41 | WP_011130437.1 | -
Phosphatidylglycerol synthase (n-C18:0) | CDP-1,2-dioctadecanoylglycerol + Glycerol 3-phosphate -> CMP + H+ + Phosphatidylglycerophosphate (dioctadecanoyl, n-C18:0) | cytosol | 2.7.8.5 | WP_011129897.1 | -
Phosphatidate phosphatase (n-C18:0) | H2O + 1,2-dioctadecanoyl-sn-glycerol 3-phosphate -> 1,2-Diacyl-sn-glycerol (dioctadecanoyl, n-C18:0) + Phosphate | cytosol | - | - | -
Diacylglycerol kinase (n-C18:0) | 1,2-Diacyl-sn-glycerol (dioctadecanoyl, n-C18:0) + ATP -> ADP + H+ + 1,2-dioctadecanoyl-sn-glycerol 3-phosphate | cytosol | - | WP_011131431.1 | -
Acyl-(acyl carrier protein):phosphate acyltransferase (C18:1) | H+ + Cis-octadec-11-enoyl-[acyl-carrier protein] (n-C18:1) + Phosphate -> Acyl carrier protein + Octadecanoyl-phosphate (n-C18:1) | cytosol | - | WP_011131360.1 | -
Acyl-phosphate:glycerol-3-phosphate acyltransferase (C18:1) | Glycerol 3-phosphate + Octadecanoyl-phosphate (n-C18:1) -> 1-octadec-11-enoyl-sn-glycerol 3-phosphate + H+ + Phosphate | cytosol | - | WP_041384540.1 | -
1-octadec-7-enoyl-sn-glycerol 3-phosphate O-acyltransferase (n-C18:1) | 1-octadec-11-enoyl-sn-glycerol 3-phosphate + Cis-octadec-11-enoyl-[acyl-carrier protein] (n-C18:1) -> Acyl carrier protein + 1,2-dioctadec-11-enoyl-sn-glycerol 3-phosphate | cytosol | 2.3.1.51 | WP_011131363.1 | -
CDP-diacylglycerol synthetase (n-C18:1) | CTP + H+ + 1,2-dioctadec-11-enoyl-sn-glycerol 3-phosphate -> CDP-1,2-dioctadec-11-enoylglycerol + Diphosphate | cytosol | 2.7.7.41 | WP_011130437.1 | -
Phosphatidylglycerol synthase (n-C18:1) | CDP-1,2-dioctadec-11-enoylglycerol + Glycerol 3-phosphate -> CMP + H+ + Phosphatidylglycerophosphate (dioctadec-11-enoyl, n-C18:1) | cytosol | 2.7.8.5 | WP_011129897.1 | -
Phosphatidate phosphatase (n-C18:1) | H2O + 1,2-dioctadec-11-enoyl-sn-glycerol 3-phosphate -> 1,2-Diacyl-sn-glycerol (dioctadec-11-enoyl, n-C18:1) + Phosphate | cytosol | - | - | -
Diacylglycerol kinase (n-C18:1) | 1,2-Diacyl-sn-glycerol (dioctadec-11-enoyl, n-C18:1) + ATP -> ADP + H+ + 1,2-dioctadec-11-enoyl-sn-glycerol 3-phosphate | cytosol | - | WP_011131431.1 | -
Diacylglycerol kinase (n-C12:0) | 1,2-Diacyl-sn-glycerol (didodecanoyl, n-C12:0) + ATP -> ADP + H+ + 1,2-didodecanoyl-sn-glycerol 3-phosphate | cytosol | - | WP_011131431.1 | -
Diacylglycerol kinase (n-C14:0) | 1,2-Diacyl-sn-glycerol (ditetradecanoyl, n-C14:0) + ATP -> ADP + H+ + 1,2-ditetradecanoyl-sn-glycerol 3-phosphate | cytosol | - | WP_011131431.1 | -
Diacylglycerol kinase (n-C16:0) | 1,2-Diacyl-sn-glycerol (dihexadecanoyl, n-C16:0) + ATP -> ADP + H+ + 1,2-dihexadecanoyl-sn-glycerol 3-phosphate | cytosol | 2.7.1.107 | WP_011131431.1 | -
Diacylglycerol kinase (n-C16:1) | 1,2-Diacyl-sn-glycerol (dihexadec-9-enoyl, n-C16:1) + ATP -> ADP + H+ + 1,2-dihexadec-9-enoyl-sn-glycerol 3-phosphate | cytosol | - | WP_011131431.1 | -
Lysophospholipase L2 (2-acylglycerophosphotidate, n-C16:0) | 2-hexadecanoyl-sn-glycerol 3-phosphate + H2O -> Glycerol 3-phosphate + 2 H+ + Hexadecanoate (n-C16:0) | cytosol | 3.1.1.5 | - | -
Glycerol-3-phosphate acyltransferase (C16:0) | Glycerol 3-phosphate + Palmitoyl-ACP (n-C16:0ACP) -> 1-hexadecanoyl-sn-glycerol 3-phosphate + Acyl carrier protein | cytosol | 2.3.1.15 | WP_041384540.1 | -
Glycerol-3-phosphate acyltransferase (C16:1) | Glycerol 3-phosphate + Cis-hexadec-9-enoyl-[acyl-carrier protein] (n-C16:1) -> 1-hexadec-9-enoyl-sn-glycerol 3-phosphate + Acyl carrier protein | cytosol | 2.3.1.15 | WP_041384540.1 | -
Glycerol-3-phosphate acyltransferase (C18:0) | Glycerol 3-phosphate + Octadecanoyl-ACP (n-C18:0ACP) -> 1-octadecanoyl-sn-glycerol 3-phosphate + Acyl carrier protein | cytosol | 2.3.1.15 | WP_041384540.1 | -
Glycerol-3-phosphate acyltransferase (C18:1) | Glycerol 3-phosphate + Cis-octadec-11-enoyl-[acyl-carrier protein] (n-C18:1) -> 1-octadec-11-enoyl-sn-glycerol 3-phosphate + Acyl carrier protein | cytosol | 2.3.1.15 | WP_041384540.1 | -
2-acyl-glycerophospho-ethanolamine acyltransferase (n-C16:0) | 2-Acyl-sn-glycero-3-phosphoethanolamine (n-C16:0) + ATP + Hexadecanoate (n-C16:0) -> AMP + Phosphatidylethanolamine (dihexadecanoyl, n-C16:0) + Diphosphate | cytosol | 2.3.1.40 | WP_011129589.1 | -
2-acyl-glycerophospho-glycerol acyltransferase (n-C16:0) | 2-Acyl-sn-glycero-3-phosphoglycerol (n-C16:0) + ATP + Hexadecanoate (n-C16:0) -> AMP + Phosphatidylglycerol (dihexadecanoyl, n-C16:0) + Diphosphate | cytosol | - | WP_011129589.1 | -
Lysophospholipase L2 (2-acylglycerophosphotidate, n-C16:1) | 2-hexadec-9-enoyl-sn-glycerol 3-phosphate + H2O -> Glycerol 3-phosphate + 2 H+ + Hexadecenoate (n-C16:1) | cytosol | - | - | -
2-acyl-glycerophospho-ethanolamine acyltransferase (n-C16:1) | 2-Acyl-sn-glycero-3-phosphoethanolamine (n-C16:1) + ATP + Hexadecenoate (n-C16:1) -> AMP + Phosphatidylethanolamine (dihexadec-9enoyl, n-C16:1) + Diphosphate | cytosol | - | WP_011129589.1 | -
Lysophospholipase L2 (2-acylglycerophosphotidate, n-C18:0) | 2-octadecanoyl-sn-glycerol 3-phosphate + H2O -> Glycerol 3-phosphate + 2 H+ + Octadecanoate (n-C18:0) | cytosol | 3.1.1.5 | - | -
2-acyl-glycerophospho-ethanolamine acyltransferase (n-C18:0) | 2-Acyl-sn-glycero-3-phosphoethanolamine (n-C18:0) + ATP + Octadecanoate (n-C18:0) -> AMP + Phosphatidylethanolamine (dioctadecanoyl, n-C18:0) + Diphosphate | cytosol | 2.3.1.40 | WP_011129589.1 | -
2-acyl-glycerophospho-glycerol acyltransferase (n-C18:0) | 2-Acyl-sn-glycero-3-phosphoglycerol (n-C18:0) + ATP + Octadecanoate (n-C18:0) -> AMP + Phosphatidylglycerol (dioctadecanoyl, n-C18:0) + Diphosphate | cytosol | - | WP_011129589.1 | -
Lysophospholipase L2 (2-acylglycerophosphotidate, n-C18:1) | 2-octadec-11-enoyl-sn-glycerol 3-phosphate + H2O -> Glycerol 3-phosphate + 2 H+ + Octadecenoate (n-C18:1) | cytosol | - | - | -
2-acyl-glycerophospho-ethanolamine acyltransferase (n-C18:1) | 2-Acyl-sn-glycero-3-phosphoethanolamine (n-C18:1) + ATP + Octadecenoate (n-C18:1) -> AMP + Phosphatidylethanolamine (dioctadec-11-enoyl, n-C18:1) + Diphosphate | cytosol | - | WP_011129589.1 | -
2-acyl-glycerophospho-glycerol acyltransferase (n-C18:1) | 2-Acyl-sn-glycero-3-phosphoglycerol (n-C18:1) + ATP + Octadecenoate (n-C18:1) -> AMP + Phosphatidylglycerol (dioctadec-11-enoyl, n-C18:1) + Diphosphate | cytosol | - | WP_011129589.1 | -
Lysophospholipase L2 (2-acylglycerophosphoglycerol, n-C16:0) | 2-Acyl-sn-glycero-3-phosphoglycerol (n-C16:0) + H2O -> Glycerophosphoglycerol + H+ + Hexadecanoate (n-C16:0) | cytosol | - | - | -
Glycerophosphodiester phosphodiesterase (Glycerophosphoglycerol) | Glycerophosphoglycerol + H2O -> Glycerol + Glycerol 3-phosphate + H+ | cytosol | 3.1.4.46 | - | -
Lysophospholipase L2 (2-acylglycerophosphoglycerol, n-C18:0) | 2-Acyl-sn-glycero-3-phosphoglycerol (n-C18:0) + H2O -> Glycerophosphoglycerol + H+ + Octadecanoate (n-C18:0) | cytosol | - | - | -
Lysophospholipase L2 (2-acylglycerophosphoglycerol, n-C18:1) | 2-Acyl-sn-glycero-3-phosphoglycerol (n-C18:1) + H2O -> Glycerophosphoglycerol + H+ + Octadecenoate (n-C18:1) | cytosol | - | - | -
Phosphatidate phosphatase (periplasmic, n-C12:0) | H2O + 1,2-didodecanoyl-sn-glycerol 3-phosphate -> 1,2-Diacyl-sn-glycerol (didodecanoyl, n-C12:0) + Phosphate | periplasm | - | - | -
Phosphatidate phosphatase (periplasmic, n-C14:0) | H2O + 1,2-ditetradecanoyl-sn-glycerol 3-phosphate -> 1,2-Diacyl-sn-glycerol (ditetradecanoyl, n-C14:0) + Phosphate | periplasm | - | - | -
Phosphatidylglycerol phosphate phosphatase (periplasm, n-C16:0) | H2O + Phosphatidylglycerophosphate (dihexadecanoyl, n-C16:0) -> Phosphatidylglycerol (dihexadecanoyl, n-C16:0) + Phosphate | periplasm | 3.1.3.27 | - | -
Phospholipase A1 (phosphatidylglycerol, n-C16:0) (periplasm) | H2O + Phosphatidylglycerol (dihexadecanoyl, n-C16:0) -> 2-Acyl-sn-glycero-3-phosphoglycerol (n-C16:0) + H+ + Hexadecanoate (n-C16:0) | periplasm | - | - | -
Phosphatidylglycerol phosphate phosphatase (periplasm, n-C16:1) | H2O + Phosphatidylglycerophosphate (dihexadec-9-enoyl, n-C16:1) -> Phosphatidylglycerol (dihexadec-9-enoyl, n-C16:1) + Phosphate | periplasm | 3.1.3.27 | - | -
Cardiolipin synthase (periplasmic, n-C16:1) | 2 Phosphatidylglycerol (dihexadec-9-enoyl, n-C16:1) <-> Cardiolipin (tetrahexadec-9-enoyl, n-C16:1) + Glycerol | periplasm | - | - | -
Cardiolipin hydrolase (periplasm, n-C16:1) | Cardiolipin (tetrahexadec-9-enoyl, n-C16:1) + H2O -> H+ + 1,2-dihexadec-9-enoyl-sn-glycerol 3-phosphate + Phosphatidylglycerol (dihexadec-9-enoyl, n-C16:1) | periplasm | - | - | -
Phosphatidate phosphatase (periplasmic, n-C16:1) | H2O + 1,2-dihexadec-9-enoyl-sn-glycerol 3-phosphate -> 1,2-Diacyl-sn-glycerol (dihexadec-9-enoyl, n-C16:1) + Phosphate | periplasm | - | - | -
Phospholipase A1 (phosphatidate, n-C16:1) (periplasm) | H2O + 1,2-dihexadec-9-enoyl-sn-glycerol 3-phosphate -> 2-hexadec-9-enoyl-sn-glycerol 3-phosphate + Hexadecenoate (n-C16:1) | periplasm | - | - | -
Phosphatidylglycerol phosphate phosphatase (periplasm, n-C18:0) | H2O + Phosphatidylglycerophosphate (dioctadecanoyl, n-C18:0) -> Phosphatidylglycerol (dioctadecanoyl, n-C18:0) + Phosphate | periplasm | 3.1.3.27 | - | -
Phospholipase A1 (phosphatidylglycerol, n-C18:0) (periplasm) | H2O + Phosphatidylglycerol (dioctadecanoyl, n-C18:0) -> 2-Acyl-sn-glycero-3-phosphoglycerol (n-C18:0) + H+ + Octadecanoate (n-C18:0) | periplasm | - | - | -
Phosphatidylglycerol phosphate phosphatase (periplasm, n-C18:1) | H2O + Phosphatidylglycerophosphate (dioctadec-11-enoyl, n-C18:1) -> Phosphatidylglycerol (dioctadec-11-enoyl, n-C18:1) + Phosphate | periplasm | 3.1.3.27 | - | -
Phospholipase A1 (phosphatidylglycerol, n-C18:1) (periplasm) | H2O + Phosphatidylglycerol (dioctadec-11-enoyl, n-C18:1) -> 2-Acyl-sn-glycero-3-phosphoglycerol (n-C18:1) + H+ + Octadecenoate (n-C18:1) | periplasm | - | - | -
Phospholipase A1 (phosphatidate, n-C16:0) (periplasm) | H2O + 1,2-dihexadecanoyl-sn-glycerol 3-phosphate -> 2-hexadecanoyl-sn-glycerol 3-phosphate + Hexadecanoate (n-C16:0) | periplasm | 3.1.1.32 | - | -
Phospholipase A1 (phosphatidate, n-C18:0) (periplasm) | H2O + 1,2-dioctadecanoyl-sn-glycerol 3-phosphate -> 2-octadecanoyl-sn-glycerol 3-phosphate + Octadecanoate (n-C18:0) | periplasm | 3.1.1.32 | - | -
Phospholipase A1 (phosphatidate, n-C18:1) (periplasm) | H2O + 1,2-dioctadec-11-enoyl-sn-glycerol 3-phosphate -> 2-octadec-11-enoyl-sn-glycerol 3-phosphate + Octadecenoate (n-C18:1) | periplasm | - | - | -
Phospholipase A1 (phosphatidylethanolamine, n-C12:0) (periplasm) | H2O + Phosphatidylethanolamine (didodecanoyl, n-C12:0) -> 2-Acyl-sn-glycero-3-phosphoethanolamine (n-C12:0) + Dodecanoate (n-C12:0) + H+ | periplasm | - | - | -
Phospholipase A1 (phosphatidylethanolamine, n-C14:0) (periplasm) | H2O + Phosphatidylethanolamine (ditetradecanoyl, n-C14:0) -> 2-Acyl-sn-glycero-3-phosphoethanolamine (n-C14:0) + H+ + Tetradecanoate (n-C14:0) | periplasm | - | - | -
Phospholipase A1 (phosphatidylethanolamine, n-C14:1) (periplasm) | H2O + Phosphatidylethanolamine (ditetradec-7-enoyl, n-C14:1) -> 2-Acyl-sn-glycero-3-phosphoethanolamine (n-C14:1) + H+ + Tetradecenoate (n-C14:1) | periplasm | - | - | -
Phospholipase A1 (phosphatidylethanolamine, n-C16:0) (periplasm) | H2O + Phosphatidylethanolamine (dihexadecanoyl, n-C16:0) -> 2-Acyl-sn-glycero-3-phosphoethanolamine (n-C16:0) + H+ + Hexadecanoate (n-C16:0) | periplasm | 3.1.1.32 | - | -
Phospholipase A1 (phosphatidylethanolamine, n-C16:1) (periplasm) | H2O + Phosphatidylethanolamine (dihexadec-9enoyl, n-C16:1) -> 2-Acyl-sn-glycero-3-phosphoethanolamine (n-C16:1) + H+ + Hexadecenoate (n-C16:1) | periplasm | - | - | -
Phospholipase A1 (phosphatidylethanolamine, n-C18:0) (periplasm) | H2O + Phosphatidylethanolamine (dioctadecanoyl, n-C18:0) -> 2-Acyl-sn-glycero-3-phosphoethanolamine (n-C18:0) + H+ + Octadecanoate (n-C18:0) | periplasm | 3.1.1.32 | - | -
Phospholipase A1 (phosphatidylethanolamine, n-C18:1) (periplasm) | H2O + Phosphatidylethanolamine (dioctadec-11-enoyl, n-C18:1) -> 2-Acyl-sn-glycero-3-phosphoethanolamine (n-C18:1) + H+ + Octadecenoate (n-C18:1) | periplasm | - | - | -

Genes: WP_011129589.1, WP_011131360.1, WP_011131363.1, WP_041384540.1, WP_011131431.1, WP_011130437.1, WP_011129897.1